# Cucsa.321060 targets

Organism: Cucumis sativus
Source: PlantRegMap
Method: promoter scan with the factor's binding motif, no further support

Genes with the motif in their promoter (254):
Cucsa.008880, Cucsa.009170, Cucsa.010840, Cucsa.010980, Cucsa.011540, Cucsa.012840, Cucsa.016460, Cucsa.017490, Cucsa.024050, Cucsa.025240, Cucsa.025320, Cucsa.031480, Cucsa.031920, Cucsa.032640, Cucsa.032850, Cucsa.040400, Cucsa.044010, Cucsa.044920, Cucsa.045220, Cucsa.045370, Cucsa.045800, Cucsa.045810, Cucsa.045840, Cucsa.046140, Cucsa.046410,
Cucsa.047130, Cucsa.048000, Cucsa.048020, Cucsa.048130, Cucsa.048430, Cucsa.049580, Cucsa.050250, Cucsa.050460, Cucsa.050780, Cucsa.056520, Cucsa.058090, Cucsa.058340, Cucsa.058660, Cucsa.059760, Cucsa.060010, Cucsa.065720, Cucsa.075880, Cucsa.076230, Cucsa.077910, Cucsa.078030, Cucsa.078480, Cucsa.079530, Cucsa.083520, Cucsa.083540, Cucsa.084260,
Cucsa.084860, Cucsa.089190, Cucsa.089570, Cucsa.090080, Cucsa.090510, Cucsa.092380, Cucsa.095240, Cucsa.095300, Cucsa.095500, Cucsa.096390, Cucsa.099260, Cucsa.100370, Cucsa.100880, Cucsa.101900, Cucsa.103010, Cucsa.103100, Cucsa.103360, Cucsa.104550, Cucsa.104690, Cucsa.104750, Cucsa.105550, Cucsa.105910, Cucsa.106710, Cucsa.108490, Cucsa.108770,
Cucsa.109230, Cucsa.109840, Cucsa.110030, Cucsa.112340, Cucsa.112870, Cucsa.117960, Cucsa.122680, Cucsa.123990, Cucsa.124900, Cucsa.124990, Cucsa.125500, Cucsa.126240, Cucsa.127370, Cucsa.128060, Cucsa.128310, Cucsa.129010, Cucsa.129030, Cucsa.129590, Cucsa.132910, Cucsa.133170, Cucsa.134610, Cucsa.135170, Cucsa.135350, Cucsa.138920, Cucsa.139290,
Cucsa.140540, Cucsa.142030, Cucsa.142870, Cucsa.143780, Cucsa.144240, Cucsa.147820, Cucsa.148300, Cucsa.149490, Cucsa.149670, Cucsa.151350, Cucsa.151950, Cucsa.153180, Cucsa.153530, Cucsa.158570, Cucsa.160640, Cucsa.160660, Cucsa.162830, Cucsa.164350, Cucsa.165030, Cucsa.167550, Cucsa.169050, Cucsa.169890, Cucsa.172270, Cucsa.172330, Cucsa.175580,
Cucsa.177320, Cucsa.178540, Cucsa.179900, Cucsa.180210, Cucsa.181910, Cucsa.183400, Cucsa.188600, Cucsa.195710, Cucsa.196230, Cucsa.196750, Cucsa.196800, Cucsa.197530, Cucsa.197660, Cucsa.197900, Cucsa.198050, Cucsa.199010, Cucsa.200330, Cucsa.200430, Cucsa.202530, Cucsa.207420, Cucsa.212480, Cucsa.213250, Cucsa.218400, Cucsa.219130, Cucsa.219810,
Cucsa.220200, Cucsa.229710, Cucsa.232210, Cucsa.232660, Cucsa.236460, Cucsa.236610, Cucsa.236900, Cucsa.237870, Cucsa.240350, Cucsa.241880, Cucsa.241970, Cucsa.242090, Cucsa.244290, Cucsa.246980, Cucsa.248280, Cucsa.248460, Cucsa.249350, Cucsa.250050, Cucsa.251800, Cucsa.252130, Cucsa.252920, Cucsa.254240, Cucsa.256780, Cucsa.257250, Cucsa.258640,
Cucsa.259150, Cucsa.259620, Cucsa.263500, Cucsa.273010, Cucsa.273140, Cucsa.273840, Cucsa.273910, Cucsa.274380, Cucsa.275350, Cucsa.275570, Cucsa.281470, Cucsa.282780, Cucsa.283440, Cucsa.283570, Cucsa.284840, Cucsa.285400, Cucsa.286130, Cucsa.286490, Cucsa.286590, Cucsa.288960, Cucsa.291530, Cucsa.302810, Cucsa.303270, Cucsa.303950, Cucsa.306620,
Cucsa.308690, Cucsa.309460, Cucsa.311720, Cucsa.313860, Cucsa.316830, Cucsa.320420, Cucsa.320820, Cucsa.321800, Cucsa.321920, Cucsa.322060, Cucsa.322300, Cucsa.322760, Cucsa.326860.2, Cucsa.330580, Cucsa.331970, Cucsa.332440, Cucsa.333930, Cucsa.337910, Cucsa.338700, Cucsa.339000, Cucsa.339030, Cucsa.339940, Cucsa.341400, Cucsa.341730, Cucsa.341960,
Cucsa.343160, Cucsa.345970, Cucsa.346010, Cucsa.348320, Cucsa.349710, Cucsa.355610, Cucsa.358940, Cucsa.358980, Cucsa.359530, Cucsa.362600, Cucsa.363850, Cucsa.364010, Cucsa.364030, Cucsa.365090, Cucsa.365110, Cucsa.366850, Cucsa.366880, Cucsa.367920, Cucsa.370370, Cucsa.370460, Cucsa.375240, Cucsa.378180, Cucsa.382020, Cucsa.383050, Cucsa.385030,
Cucsa.386090, Cucsa.394200, Cucsa.394950, Cucsa.395510
